Histidine metabolism in Agrococcus jejuensis DSM 22002
Subsystem of EMBL GEMs Agrococcus jejuensis DSM 22002, a genome-scale metabolic model of Agrococcus jejuensis DSM 22002. It holds 13 reactions and 15 genes.
The model file names no subsystems; reactions are grouped by the subsystem or pathway that their identifiers have in BiGG, VMH, KEGG or MetaCyc, so a group may be only a fragment of its pathway.

reaction | equation | compartment | EC | gene rule | PMID
PRPPS: Phosphoribosylpyrophosphate synthetase | ATP + Alpha-D-Ribose 5-phosphate <=> AMP + H+ + 5-Phospho-alpha-D-ribose 1-diphosphate | cytosol | 2.7.6.1 | WP_092505496.1 | -
ATPPRT: ATP phosphoribosyltransferase | ATP + 5-Phospho-alpha-D-ribose 1-diphosphate => Diphosphate + 1-(5-Phosphoribosyl)-ATP | cytosol | 2.4.2.17 | WP_092501458.1 | -
PRATPP: Phosphoribosyl-ATP pyrophosphatase | H2O + 1-(5-Phosphoribosyl)-ATP => H+ + Diphosphate + 1-(5-Phosphoribosyl)-AMP | cytosol | 3.6.1.31 | WP_092501457.1 or WP_092501459.1 | -
PRAMPC: Phosphoribosyl-AMP cyclohydrolase | H2O + 1-(5-Phosphoribosyl)-AMP => 1-(5-Phosphoribosyl)-5-[(5-phosphoribosylamino)methylideneamino]imidazole-4-carboxamide | cytosol | 3.5.4.19 | WP_092501457.1 | -
PRMICI: 1-(5-phosphoribosyl)-5-[(5-phosphoribosylamino)methylideneamino)imidazole-4-carboxamide isomerase | 1-(5-Phosphoribosyl)-5-[(5-phosphoribosylamino)methylideneamino]imidazole-4-carboxamide <=> 5-[(5-phospho-1-deoxyribulos-1-ylamino)methylideneamino]-1-(5-phosphoribosyl)imidazole-4-carboxamide | cytosol | 5.3.1.16 | WP_092502029.1 | -
IG3PS: Imidazole-glycerol-3-phosphate synthase | L-Glutamine + 5-[(5-phospho-1-deoxyribulos-1-ylamino)methylideneamino]-1-(5-phosphoribosyl)imidazole-4-carboxamide => 5-Amino-1-(5-Phospho-D-ribosyl)imidazole-4-carboxamide + D-erythro-1-(Imidazol-4-yl)glycerol 3-phosphate + L-Glutamate + H+ | cytosol | 4.1.3.- | WP_092506686.1 | -
IGPDH: Imidazoleglycerol-phosphate dehydratase | D-erythro-1-(Imidazol-4-yl)glycerol 3-phosphate => H2O + 3-(Imidazol-4-yl)-2-oxopropyl phosphate | cytosol | 4.2.1.19 | WP_092506735.1 | -
HSTPT: Histidinol-phosphate transaminase | L-Glutamate + 3-(Imidazol-4-yl)-2-oxopropyl phosphate => 2-Oxoglutarate + L-Histidinol phosphate | cytosol | 2.6.1.9 | WP_092502034.1 or WP_092503857.1 | -
HISTP: Histidinol-phosphatase | H2O + L-Histidinol phosphate => L-Histidinol + Phosphate | cytosol | 3.1.3.15 | WP_092503573.1 | -
HISTD: Histidinol dehydrogenase | H2O + L-Histidinol + 2 Nicotinamide adenine dinucleotide => 3 H+ + L-Histidine + 2 Nicotinamide adenine dinucleotide - reduced | cytosol | 1.1.1.23 | WP_092501793.1 | -
HISDr: Histidase r | L-Histidine => Ammonium + Urocanate | cytosol | 4.3.1.3 | WP_092503039.1 | -
URCN: Urocanase | H2O + Urocanate => 4-Imidazolone-5-propanoate | cytosol | 4.2.1.49 | WP_092503037.1 | -
IZPN: Imidazolonepropionase | H2O + 4-Imidazolone-5-propanoate => H+ + N-Formimidoyl-L-glutamate | cytosol | 3.5.2.7 | WP_092503035.1 or WP_092504519.1 | -

Genes: WP_092501458.1, WP_092503039.1, WP_092501793.1, WP_092503573.1, WP_092502034.1, WP_092503857.1, WP_092506686.1, WP_092506735.1, WP_092503035.1, WP_092504519.1, WP_092501457.1, WP_092501459.1, WP_092502029.1, WP_092505496.1, WP_092503037.1